# Sulfur relay system - Leucobacter coleopterorum
KEGG pathway leb04122
Organism: Leucobacter coleopterorum (Prokaryotes > Bacteria > Actinomycetota > Leucobacter)
The steps and any description are KEGG's general ones. This genome's genes are matched to them by orthology.
Only part of this genome's gene assignments is listed here.
Class: Genetic Information Processing > Folding, sorting and degradation

Ubiquitin and ubiquitin-like proteins (Ubls) are signalling messengers that control many cellular functions, such as cell proliferation, apoptosis, and DNA repair. It is suggested that Ub-protein modification evolved from prokaryotic sulfurtransfer systems. Molybdenum cofactor (Moco) and thiamin are sulfur-containing cofactors whose biosynthesis includes a key sulfur transfer step that uses unique sulfur carrier proteins, MoaD and ThiS. Ubiquitin, MoaD, and ThiS are all structurally related proteins whose C-termini are activated through adenylation by homologous E1-like enzymes. s2T biosynthesis may share similar chemistry with Moco and thiamin synthesis. In Saccharomyces cerevisiae, Urm1 and Uba4 function as part of a ubl protein conjugation system, though they have sequence homology to bacterial sulfur-transfer enzymes and the ability to function in sulfur transfer.

Genes:
- mnmA (G7066_08575): tRNA-uridine 2-sulfurtransferase [K00566; EC 2.8.1.13]
- G7066_10240: MoaD/ThiS family protein [K03636]
- moaC (G7066_10250): cyclic pyranopterin monophosphate synthase [K03637; EC 4.6.1.17]
- moaA (G7066_10220): GTP 3',8-cyclase [K03639; EC 4.1.99.22]
